One subsystem of EMBL GEMs Fervidicella metallireducens AeB, a genome-scale metabolic model of Fervidicella metallireducens AeB: 5 reactions and 5 genes.
The model file names no subsystems; reactions are grouped by the subsystem or pathway that their identifiers have in BiGG, VMH, KEGG or MetaCyc, so a group may be only a fragment of its pathway.

1. Histidase r, EC 4.3.1.3
   L-Histidine -> Ammonium + Urocanate  (cytosol)
   Genes: WP_035380297.1

2. Urocanase, EC 4.2.1.49
   H2O + Urocanate -> 4-Imidazolone-5-propanoate  (cytosol)
   Genes: WP_035377560.1

3. Imidazolonepropionase, EC 3.5.2.7
   H2O + 4-Imidazolone-5-propanoate -> H+ + N-Formimidoyl-L-glutamate  (cytosol)
   Genes: WP_035377556.1

4. Formimidoylglutamase, EC 3.5.3.8
   H+ + H2O + N-Formimidoyl-L-glutamate -> L-Glutamate + Formamide  (cytosol)
   Genes: WP_035380729.1

5. Phosphoribosylpyrophosphate synthetase, EC 2.7.6.1
   ATP + Alpha-D-Ribose 5-phosphate <-> AMP + H+ + 5-Phospho-alpha-D-ribose 1-diphosphate  (cytosol)
   Genes: WP_035380627.1

Genes: WP_035380729.1, WP_035380297.1, WP_035377556.1, WP_035380627.1, WP_035377560.1

Subsystem: Histidine metabolism